Organism: Hominimerdicola alba SY3. Proteins placed by automatic annotation (unreviewed entries).

Sub-pathway: L-homoserine from L-aspartate
Step 1 of 3: aspartate kinase (EC 2.7.2.4). Genes: RASY3_16590 (A0A011WLK9)
  L-aspartate + ATP = 4-phospho-L-aspartate + ADP [RHEA:23776]
Step 3 of 3: homoserine dehydrogenase (EC 1.1.1.3). Genes: RASY3_11865 (A0A011VWQ1)
  L-homoserine + NADP(+) = L-aspartate 4-semialdehyde + NADPH + H(+) [RHEA:15761]

Sub-pathway: L-methionine from L-homocysteine (MetE route)
Step 1 of 1: 5-methyltetrahydropteroyltriglutamate--homocysteine S-methyltransferase (EC 2.1.1.14). Genes: metE (RASY3_17165, A0A011WM10)
  5-methyltetrahydropteroyltri-L-glutamate + L-homocysteine = tetrahydropteroyltri-L-glutamate + L-methionine [RHEA:21196]

Sub-pathway: L-methionine from L-homocysteine (MetH route)
Step 1 of 1: methionine synthase (EC 2.1.1.13). Genes: RASY3_15365 (A0A011WL08)
  (6S)-5-methyl-5,6,7,8-tetrahydrofolate + L-homocysteine = (6S)-5,6,7,8-tetrahydrofolate + L-methionine [RHEA:11172]

Sub-pathway: O-acetyl-L-homoserine from L-homoserine
Step 1 of 1: homoserine O-acetyltransferase (EC 2.3.1.31). Genes: metAA (RASY3_16030, A0A011VRC0), metAA (RASY3_00400, A0A011WTP8)
  L-homoserine + acetyl-CoA = O-acetyl-L-homoserine + CoA [RHEA:13701]

Pathway: L-methionine biosynthesis via de novo pathway (amino-acid biosynthesis) in Hominimerdicola alba SY3.
